CTP biosynthesis via de novo pathway in Petrotoga halophila DSM 16923

Class: Pyrimidine metabolism. Proteins placed by automatic annotation (unreviewed entries).

Sub-pathway: UDP from UMP (UMPK route)
Step 1 of 1: UMP kinase (EC 2.7.4.22). Genes: pyrH (AA81_10795, A0A2S5EDC8)
  UMP + ATP = UDP + ADP [RHEA:24400]

Sub-pathway: CTP from UDP
Step 2 of 2: CTP synthase (glutamine hydrolyzing) (EC 6.3.4.2). Genes: pyrG (AA81_06620, A0A2S5EHE9)
  UTP + L-glutamine + ATP + H2O = CTP + L-glutamate + ADP + phosphate + 2 H(+) [RHEA:26426]
  L-glutamine + H2O = L-glutamate + NH4(+) [RHEA:15889]
  UTP + NH4(+) + ATP = CTP + ADP + phosphate + 2 H(+) [RHEA:16597]
Step 2 of 2: CTP synthase (glutamine hydrolyzing) (EC 6.3.4.2). Genes: pyrG (AA81_06930, A0A2S5EH97)
  UTP + L-glutamine + ATP + H2O = CTP + L-glutamate + ADP + phosphate + 2 H(+) [RHEA:26426]
  UTP + NH4(+) + ATP = CTP + ADP + phosphate + 2 H(+) [RHEA:16597]
  L-glutamine + H2O = L-glutamate + NH4(+) [RHEA:15889]
